Pathway: Mannose type O-glycan biosynthesis - Loa loa (eye worm)
KEGG pathway loa00515
Organism: Loa loa (eye worm) (Eukaryotes > Animals > other Ecdysozoa > Nematodes)
Projected from a reference pathway through KEGG orthologs, so not all of it need apply to this organism.
Class: Metabolism > Glycan biosynthesis and metabolism

Biosynthesis of mammalian O-mannosyl glycans is initiated by the transfer of mannose from mannose-P-Dol to serine or threonine residue, followed by extensions with N-acetylglucosamine (GlcNAc) and galactose (Gal) to generate core M1, M2 and M3 glycans. Core M1 and M2 glycans can then be further attached by fucose residues, sialic acid terminals and sulfatded glucuroinc acid terminals. Core M3 glycan is involved in the synthesis of alpha-dystroglycan, a heavily glycosylated protein found in muscle and brain tissues. Core M3 glycan contains a tandem repeat of ribitol 5-phosphate (Rbo5P) and -alpha3-GlcA-beta3-Xyl- repeating structures. Defects of genes encoding core glycans and modified core M3 glycans are associated with various congenital diseases, such as muscular dystrophies caused by reduced O-mannosylation of alpha-dystroglycan in skeletal muscles.

Reactions
* CDP-ribitol + Phospho-core M3 => (GalNAc)1 (GlcNAc)1 (Man)1 (Rib-ol)1 (P)2 (Ser/Thr)1. Phospho-core M3 + CDP-ribitol <=> G13093 + CMP (R12294, EC 2.7.8.-). Catalysed by fukutin: LOAG_04355, LOAG_18147.
* (GalNAc)1 (GlcNAc)1 (Man)1 (Rib-ol)2 (Xyl)1 (P)3 (Ser/Thr)1 => (GalNAc)1 (GlcA)1 (GlcNAc)1 (Man)1 (Rib-ol)2 (Xyl)1 (P)3 (Ser/Thr)1. G13095 + UDP-D-glucuronate <=> G13096 + UDP (R12296, EC 2.4.1.-). Catalysed by beta-1,4-glucuronyltransferase 1: LOAG_03427.
* (GalNAc)1 (GlcA)1 (GlcNAc)1 (Man)1 (Rib-ol)2 (Xyl)1 (P)3 (Ser/Thr)1 => (GalNAc)1 (GlcA)1 (GlcNAc)1 (Man)1 (Rib-ol)2 (Xyl)2 (P)3 (Ser/Thr)1. G13096 + UDP-D-xylose <=> G13097 + UDP (R12297, EC 2.4.2.-). Catalysed by glycosyltransferase-like protein LARGE: LOAG_02214.
* (GalNAc)1 (GlcA)1 (GlcNAc)1 (Man)1 (Rib-ol)2 (Xyl)2 (P)3 (Ser/Thr)1 => (GalNAc)1 (GlcA)2 (GlcNAc)1 (Man)1 (Rib-ol)2 (Xyl)2 (P)3 (Ser/Thr)1. G13097 + UDP-D-glucuronate <=> G13098 + UDP (R12298, EC 2.4.1.-). Catalysed by glycosyltransferase-like protein LARGE: LOAG_02214.

Other genes on the map
* LOAG_17990: hypothetical protein [K07968; EC 2.4.1.90, 2.4.1.38, 2.4.1.-]
